L-alanine degradation II (to D-lactate)

Organism: Helianthus annuus
Source: SunflowerCyc enzyme list, placed on PMN pathways by enzyme name (computationally predicted pathway/genome database)

Identifier: ALACAT2-PWY
Pathway class: L-alanine Degradation
Evidence in the reference record: computational

Summary (from the reference record of this pathway):
Summary from MetaCyc: Some anaerobic bacteria can ferment amino acids. [Clostridium] propionicum can ferment L-alanine as shown in this pathway and the associated pathway link. The amino group of L-alanine is transferred to 2-oxoglutarate, resulting in the formation of pyruvate and L-glutamate. 2-oxoglutarate is regenerated by NAD-dependent glutamate dehydrogenase, producing ammonia. pyruvate is reduced to (R)-lactate ((R)-lactate), which is subsequently reduced to propanoate. Pyruvate can also be oxidized to acetate and CO2 [PMID 6586495, 12603323, 11784332]. For information about the full pathway, see L-alanine fermentation to propanoate and acetate.

Reaction steps:
1. L-alanine + 2-oxoglutarate <=> pyruvate + L-glutamate (EC 2.6.1.2; ALANINE-AMINOTRANSFERASE-RXN)
   no enzyme is linked to this step in the database
2. L-glutamate + H2O + NAD+ => 2-oxoglutarate + ammonium + NADH + H+ (EC 1.4.1.2; GLUTAMATE-DEHYDROGENASE-RXN)
   enzyme: NAD-dependent glutamate dehydrogenase, encoded by HanXRQChr09g0266381, HanXRQChr05g0144391, HanXRQChr01g0015171, HanXRQChr08g0223371
3. pyruvate + NADH + H+ <=> (R)-lactate + NAD+ (EC 1.1.1.28; DLACTDEHYDROGNAD-RXN)
   no enzyme is linked to this step in the database
   follows step 1

Genes (4): HanXRQChr09g0266381, HanXRQChr05g0144391, HanXRQChr01g0015171, HanXRQChr08g0223371
